LPS core biosynthesis in Desulfomicrobium orale DSM 12838

Class: Bacterial outer membrane biogenesis. Proteins placed by automatic annotation (unreviewed entries).

Member: lipid IVA 3-deoxy-D-manno-octulosonic acid transferase (EC 2.4.99.12). Genes: AXF15_00535 (A0A0X8JN19)
  lipid IVA (E. coli) + CMP-3-deoxy-beta-D-manno-octulosonate = alpha-Kdo-(2->6)-lipid IVA (E. coli) + CMP + H(+) [RHEA:28066]
